Fanconi anemia
Organism: Sus scrofa. WikiPathways WP5465.
This pathway was inferred from Homo sapiens pathway WP5465.gpml (WP5465_r139854) with a 91.0% conversion rate.
Classified as: Fanconi anemia

The Fanconi anemia pathway is a biochemical network that helps repair DNA, replicate DNA, and perform other cellular functions. The pathway's main function is to remove DNA interstrand crosslinks (ICLs), which are barriers that can prevent DNA replication and genetic transcription. The Fanconi anemia pathway uses components from other DNA repair processes, including: Homologous recombination (HR), Nucleotide excision repair (NER), and Translesion synthesis (TLS). The pathway also helps stabilize replication forks and regulate cytokinesis.

How the pathway is wired:
- FA Anchor complex binds CENPS (PMID 35596788)
- FA Anchor complex binds CENPX (PMID 35596788)
- FA Anchor complex binds FAAP24 (PMID 35596788)
- FA Anchor complex binds FANCM (PMID 35596788)
- FANCM binds FA Core complex (PMID 35596788)
- FANCM binds FANCF (PMID 35596788)
- FA Core complex binds CEF subcomplex (PMID 35596788)
- FA Core complex binds BL100 subcomplex (PMID 35596788)
- FA Core complex binds AG20 subcomplex (PMID 35596788)
- CEF subcomplex binds FANCF (PMID 35596788)
- CEF subcomplex binds FANCC (PMID 35596788)
- CEF subcomplex binds FANCE (PMID 35596788)
- FANCC binds ID2 complex (PMID 35596788)
- ID2 complex binds FANCI (PMID 35596788)
- ID2 complex binds FANCD2 (PMID 35596788)
- ID2 complex binds ERCC1-ERCC4 (The ubiquitinated ID2 complex promotes ICL unhooking by the XPF-ERCC endonuclease supported by a scaffold protein (SLX4. figure 2); PMID 35596788)
- FANCD2 binds MCM2 (PMID 23993743)
- ERCC1-ERCC4 binds ERCC1 (PMID 35596788)
- ERCC1-ERCC4 binds ERCC4 (PMID 35596788)
- FANCE binds ID2 complex (PMID 35596788)
- FANCE binds FANCD2 (PMID 24451376)
- BL100 subcomplex binds FANCB (PMID 35596788)
- BL100 subcomplex binds FANCL (PMID 35596788)
- BL100 subcomplex binds FAAP100 (PMID 35596788)
- FANCL binds ID2 complex (PMID 35596788)
- AG20 subcomplex binds FANCG (PMID 35596788)
- AG20 subcomplex binds FANCA (PMID 35596788)
- AG20 subcomplex binds FAAP20 (PMID 35596788)
- FANCA binds FAAP100 (PMID 17396147)
- FANCA binds SMARCA4 (PMID 11726552)
- FAAP20 binds REV1 (PMID 35596788)
- FAAP20 binds FANCD2 (PMID 27277787)
- ATR binds FANCM (PMID 35596788)
- ATR binds FANCI (PMID 35596788)
- ATR binds FANCD2 (PMID 35596788)
- ATM binds FANCM (PMID 35596788)
- ATM binds FANCI (PMID 35596788)
- ATM binds FANCD2 (PMID 35596788)
- HSP90B1 binds FANCC (PMID 9596688)
- UBE2T binds FANCL (PMID 35596788)
- UHRF1 binds ID2 complex (PMID 35596788)
- PSMB3 binds FANCD2 (PMID 17671210)
- UHRF2 binds ID2 complex (PMID 35596788)
- PTEN binds FANCD2 (PMID 27819275)
- USP1 binds ID2 complex (PMID 35596788)
- FAN1 binds ID2 complex (PMID 35596788)
- EGFR binds FANCD2 (PMID 23966292)
- MEN1 binds FANCD2 (PMID 12874027)
- CEBPD binds FANCD2 (PMID 20805509)
- CTDP1 binds FANCI (PMID 31240132)
- SLX4 binds ERCC1-ERCC4 (PMID 35596788)
- BRIP1 binds FANCD2 (PMID 25659033)
- BRIP1 binds BRCA2 (PMID 25659033)
- BRIP1 binds BRCA1 (PMID 35596788)
- BRCA2 binds FANCD2 (PMID 25659033)
- BRCA1 binds BRCA2 (PMID 35596788)
- BRCA1 binds RAD51 (PMID 35596788)
- BRCA1 binds PALB2 (PMID 35596788)
- PALB2 binds BRCA2 (PMID 35596788)
- DCLRE1B binds FANCD2 (PMID 23863462)
- DCLRE1B binds BRCA1 (PMID 23863462)
- RAD51C binds BRCA2 (PMID 35596788)
- RAD51C binds PALB2 (PMID 35596788)
- XRCC2 binds RAD51 (PMID 35596788)
- MDC1 binds PALB2 (PMID 27277787)
- MRE11 binds FANCD2 (PMID 19609304)
- MRE11 binds RAD50 (PMID 19609304)
- RAD50 binds FANCD2 (PMID 19609304)
- RAD50 binds NBN (PMID 19609304)
- NBN binds MRE11 (PMID 19609304)
- NBN binds FANCD2 (PMID 19609304)

Also drawn, without a connecting line: MAD2L2; RFWD3

Members (49): BRCA2, UBE2T, SMARCA4, HSP90B1, MRE11, CENPX, CEBPD, MDC1, CENPS, MEN1, EGFR, CTDP1, FANCM, PSMB3, NBN, RAD50, REV1, MCM2, FAAP20, FANCA, FANCB, FAAP24, FANCG, FANCL, FANCC, BRCA1, FAAP100, FANCI, FANCD2, FANCE, FANCF, DCLRE1B, XRCC2, PALB2, RAD51, SLX4, PTEN, ATM, ERCC4, BRIP1, RAD51C, MAD2L2, RFWD3, UHRF1, UHRF2, FAN1, USP1, ATR, ERCC1

Diagram labels: Legend; Gene; Fanconi anemia complementation group; (Sub)Complex
Literature for components:
- BRCA2: PMID 38023254
- UBE2T: PMID 38023254
- SMARCA4: PMID 11726552
- HSP90B1: PMID 9596688
- MRE11: PMID 19609304
- CENPX: PMID 35596788
- CEBPD: PMID 20805509
- MDC1: PMID 27277787
- CENPS: PMID 35596788
- MEN1: PMID 12874027
- EGFR: PMID 23966292
- CTDP1: PMID 31240132
- FANCM: PMID 38023254
- PSMB3: PMID 17671210
- NBN: PMID 19609304
- REV1: PMID 22266823
- MCM2: PMID 23993743
- FAAP20: PMID 22266823
- FANCA: PMID 38023254
- FANCB: PMID 38023254
- FAAP24: PMID 38023254
- FANCG: PMID 38023254
- FANCL: PMID 38023254
- FANCC: PMID 38023254
- BRCA1: PMID 38023254
- FAAP100: PMID 38023254
- FANCI: PMID 38023254
- FANCD2: PMID 38023254
- FANCE: PMID 38023254
- FANCF: PMID 38023254
- FA Core complex: PMID 35596788
- DCLRE1B: PMID 23863462
- XRCC2: PMID 38023254
- PALB2: PMID 38023254
- RAD51: PMID 38023254
- SLX4: PMID 38023254
- PTEN: PMID 27819275
- ATM: PMID 35596788
- ERCC4: PMID 38023254
- BRIP1: PMID 38023254
- RAD51C: PMID 38023254
- AG20 subcomplex: PMID 35596788
- CEF subcomplex: PMID 35596788
- BL100 subcomplex: PMID 35596788
- FA Anchor complex: PMID 35596788
- ID2 complex: PMID 35596788
- MAD2L2: PMID 35596788
- RFWD3: PMID 35596788
- UHRF1: PMID 35596788
- UHRF2: PMID 35596788
- FAN1: PMID 35596788
- USP1: PMID 35596788
- ATR: PMID 35596788
- ERCC1-ERCC4: PMID 35596788
- ERCC1: PMID 35596788
References:
- Roques C et al. (2009) MRE11-RAD50-NBS1 is a critical regulator of FANCD2stability and function during DNA double-strand break repair DOI: 10.1038/emboj.2009.193. PMID 19609304
- Hoshino T et al. (1998) Molecular chaperone GRP94 binds to the Fanconi anemia group C protein and regulates its intracellular expression . PMID 9596688
- Lossaint G et al. (DOI: 10.1016/j.molcel.2013.07.023) FANCD2 binds MCM proteins and controls replisome function upon activation of s phase checkpoint signaling. Mol Cell. PMID 23993743
- Peake JD et al. (2022) Fanconi anemia: current insights regarding epidemiology, cancer, and DNA repair DOI: 10.1007/s00439-022-02462-9. PMID 35596788
- Pfäffle HN et al. (2013) EGFR-activating mutations correlate with a Fanconi anemia-like cellular phenotype that includes PARP inhibitor sensitivity. DOI: 10.1158/0008-5472.CAN-13-0044. PMID 23966292
- Mamrak NE et al. (2017) Recent discoveries in the molecular pathogenesis of the inherited bone marrow failure syndrome Fanconi anemia. DOI: 10.1016/j.blre.2016.10.002. PMID 27760710
- Raghunandan M et al. . PMID 25659033
- Kim H et al. (2012) Regulation of Rev1 by the Fanconi anemia core complex DOI: 10.1038/nsmb.2222. PMID 22266823
- Kaljunen H et al. (2023) Fanconi anemia pathway regulation by FANCI in prostate cancer . PMID 38023254
- Hu WF et al. (2019) CTDP1 regulates breast cancer survival and DNA repair through BRCT-specific interactions with FANCI DOI: 10.1038/s41420-019-0185-3. PMID 31240132
- Otsuki T et al. (2001) Fanconi anemia protein, FANCA, associates with BRG1, a component of the human SWI/SNF complex. DOI: 10.1093/hmg/10.23.2651. PMID 11726552
- Zhao J et al. (2023) Research progress of the Fanconi anemia pathway and premature ovarian insufficiency†. DOI: 10.1093/biolre/ioad110. PMID 37669135
- Jacquemont C et al. (2007) Proteasome function is required for DNA damage response and fanconi anemia pathway activation DOI: 10.1158/0008-5472.CAN-07-1015. PMID 17671210
- Mason JM et al. (2013) The SNM1B/APOLLO DNA nuclease functions in resolution of replication stress and maintenance of common fragile site stability DOI: 10.1093/hmg/ddt340. PMID 23863462
- Bick G et al. (2017) Coordination of the recruitment of the FANCD2 and PALB2 Fanconi anemia proteins by an ubiquitin signaling network. DOI: 10.1007/s00412-016-0602-9. PMID 27277787
- Jin S et al. (2003) Menin associates with FANCD2, a protein involved in repair of DNA damage . PMID 12874027
- Vuono EA et al. (2016) The PTEN phosphatase functions cooperatively with the Fanconi anemia proteins in DNA crosslink repair DOI: 10.1038/srep36439. PMID 27819275
- Wang J et al. (2010) CCAAT/enhancer binding protein delta (C/EBPdelta, CEBPD)-mediated nuclear import of FANCD2 by IPO4 augments cellular response to DNA damage. DOI: 10.1073/pnas.1002603107. PMID 20805509
- Polito D et al. (2014) The carboxyl terminus of FANCE recruits FANCD2 to the Fanconi Anemia (FA) E3 ligase complex to promote the FA DNA repair pathway. DOI: 10.1074/jbc.M113.533976. PMID 24451376
- Ling C et al. (2007) FAAP100 is essential for activation of the Fanconi anemia-associated DNA damage response pathway. EMBO J. PMID 17396147